2-deoxy-D-ribose 1-phosphate degradation in Naumannella cuiyingiana

Class: Carbohydrate degradation. Proteins placed by automatic annotation (unreviewed entries).

Sub-pathway: D-glyceraldehyde 3-phosphate and acetaldehyde from 2-deoxy-alpha-D-ribose 1-phosphate
Step 2 of 2: deoxyribose-phosphate aldolase (EC 4.1.2.4). Genes: deoC (GGQ54_001317, A0A7Z0D8C7)
  2-deoxy-D-ribose 5-phosphate = D-glyceraldehyde 3-phosphate + acetaldehyde [RHEA:12821]
